Organism: Setaria viridis
Source: MapMan bin assignment (PLAZA 5.0)

Genes assigned to this bin (1):
- LOC117840990 (NADH dehydrogenase [ubiquinone] 1 beta subcomplex subunit 10-A)

MapMan bin: Cellular respiration > oxidative phosphorylation > NADH dehydrogenase complex > non-core modules > beta subcomplex > component NDUFB10
Identifier: 2.4.1.4.2.8
Parent bin: Cellular respiration > oxidative phosphorylation > NADH dehydrogenase complex > non-core modules > beta subcomplex
